Organism: Panicum hallii
Source: MapMan bin assignment (PLAZA 5.0)

Carbamoyl phosphate synthetase heterodimer (2):
Pahal.1G366200, Pahal.5G273300

Aspartate transcarbamoylase (1):
Pahal.6G092700

Dihydroorotase (1):
Pahal.5G161200

Dihydroorotate dehydrogenase (1):
Pahal.7G337100

UMP synthase (2):
Pahal.5G018500 Pahal.5G018600

CTP synthetase (4):
Pahal.3G173100, Pahal.3G459200, Pahal.5G223500, Pahal.5G244500

MapMan bin: Nucleotide metabolism > pyrimidines > de novo biosynthesis
Identifier: 6.2.1
Parent bin: Nucleotide metabolism > pyrimidines
Child terms with annotated genes: Nucleotide metabolism > pyrimidines > de novo biosynthesis > carbamoyl phosphate synthetase heterodimer (2); Nucleotide metabolism > pyrimidines > de novo biosynthesis > aspartate transcarbamoylase (1); Nucleotide metabolism > pyrimidines > de novo biosynthesis > dihydroorotase (1); Nucleotide metabolism > pyrimidines > de novo biosynthesis > dihydroorotate dehydrogenase (1); Nucleotide metabolism > pyrimidines > de novo biosynthesis > UMP synthase (2); Nucleotide metabolism > pyrimidines > de novo biosynthesis > CTP synthetase (4)
